MapMan bin: Lipid metabolism > glycerolipid biosynthesis > phosphatidate > plastidial phosphatidate biosynthesis
Species: Calamus simplicifolius
Database: MapMan bin assignment (PLAZA 5.0)
Identifier: 5.2.1.1
Parent bin: Lipid metabolism > glycerolipid biosynthesis > phosphatidate
Child terms with annotated genes: Lipid metabolism > glycerolipid biosynthesis > phosphatidate > plastidial phosphatidate biosynthesis > dihydroxyacetone phosphate reductase (SFD1) (1); Lipid metabolism > glycerolipid biosynthesis > phosphatidate > plastidial phosphatidate biosynthesis > glycerol-3-phosphate acyltransferase (ATS1) (1); Lipid metabolism > glycerolipid biosynthesis > phosphatidate > plastidial phosphatidate biosynthesis > lysophosphatidate acyltransferase (ATS2) (1)

Lipid metabolism > glycerolipid biosynthesis > phosphatidate > plastidial phosphatidate biosynthesis > dihydroxyacetone phosphate reductase (SFD1) (1):
CALSI_Maker00027450

Lipid metabolism > glycerolipid biosynthesis > phosphatidate > plastidial phosphatidate biosynthesis > glycerol-3-phosphate acyltransferase (ATS1) (1):
CALSI_Maker00040234

Lipid metabolism > glycerolipid biosynthesis > phosphatidate > plastidial phosphatidate biosynthesis > lysophosphatidate acyltransferase (ATS2) (1):
CALSI_Maker00050821
